One subsystem of Gut microbiome atlas model msp_0204, a genome-scale metabolic model of Clostridia bacterium UC5.1-1D10 / [Clostridium] sp. CAG:505 / Firmicutes bacterium CAG:466 (metagenomic species pangenome msp_0204): 7 reactions.
The model file names no subsystems; reactions are grouped by the subsystem or pathway that their identifiers have in BiGG, VMH, KEGG or MetaCyc, so a group may be only a fragment of its pathway.

1. S-Formylglutathione hydrolase, EC 3.1.2.12
   H2O + S-Formylglutathione → GSH + Formate + H+  (cytosol)

2. Formate:NADP+ oxidoreductase, EC 1.2.1.43
   NADP + Formate → NADPH + CO2  (cytosol)

3. rxn07849, EC 1.2.99.5
   H2O + Formylmethanofuran ⇌ Formate + Methanofuran  (cytosol)

4. Hydrogen:(acceptor) oxidoreductase, EC 1.12.98.1
   Coenzyme F420 + H2 → Reduced coenzyme F420  (cytosol)

5. ATP:D-fructose-6-phosphate 1-phosphotransferase, EC 2.7.1.11
   ATP + D-fructose-6-phosphate → ADP + D-fructose-1,6-bisphosphate  (cytosol)

6. D-Fructose-1,6-bisphosphate 1-phosphohydrolase, EC 3.1.3.11
   H2O + D-fructose-1,6-bisphosphate → Phosphate + H+ + D-fructose-6-phosphate  (cytosol)

7. D-Fructose-1,6-bisphosphate D-glyceraldehyde-3-phosphate-lyase, EC 4.1.2.13
   D-fructose-1,6-bisphosphate ⇌ Glycerone-phosphate + Glyceraldehyde3-phosphate  (cytosol)

Subsystem: Methane metabolism